Galactose metabolism in Lapillicoccus jejuensis

Class: Carbohydrate metabolism. Proteins placed by automatic annotation (unreviewed entries).

Member: UDP-glucose 4-epimerase (EC 5.1.3.2). Genes: FB458_1269 (A0A542DYL5)
  UDP-alpha-D-glucose = UDP-alpha-D-galactose [RHEA:22168]
